# Phytohormone action > auxin > transport > polar auxin transport > auxin transporter (PIN)

Organism: Lolium perenne
Source: MapMan bin assignment (PLAZA 5.0)

Genes assigned to this bin (17):
V3.Lp_chr1_0G19054 V3.Lp_chr1_0G19914 V3.Lp_chr2_0G5444 V3.Lp_chr2_0G5456 V3.Lp_chr3_0G13772 V3.Lp_chr3_0G18712 V3.Lp_chr3_0G22534 V3.Lp_chr4_0G12958 V3.Lp_chr5_0G16074 V3.Lp_chr5_0G16090 V3.Lp_chr5_0G2588 V3.Lp_chr5_0G830 V3.Lp_chr6_0G15406 V3.Lp_chr6_0G15784 V3.Lp_chr6_0G16078 V3.Lp_chr7_0.1G11636 V3.Lp_chr7_0.1G2384

Identifier: 11.2.4.1.1
Parent bin: Phytohormone action > auxin > transport > polar auxin transport
